Protein lipoylation via endogenous pathway in Cyprinodon variegatus

Class: Protein modification. Proteins placed by automatic annotation (unreviewed entries).

Sub-pathway: protein N(6)-(lipoyl)lysine from octanoyl-[acyl-carrier-protein]
Step 1 of 2: lipoyl(octanoyl) transferase (EC 2.3.1.181). Genes: ENSCVAG00000020944.1 (A0A3Q2EGS8)
  octanoyl-[ACP] + L-lysyl-[protein] = N(6)-octanoyl-L-lysyl-[protein] + holo-[ACP] + H(+) [RHEA:17665]
Step 2 of 2: lipoyl synthase (EC 2.8.1.8). Genes: LIAS (A0A3Q2CKL4)
  [[Fe-S] cluster scaffold protein carrying a second [4Fe-4S](2+) cluster] + N(6)-octanoyl-L-lysyl-[protein] + 2 oxidized [2Fe-2S]-[ferredoxin] + 2 S-adenosyl-L-methionine + 4 H(+) = [[Fe-S] cluster scaffold protein] + N(6)-[(R)-dihydrolipoyl]-L-lysyl-[protein] + 4 Fe(3+) + 2 hydrogen sulfide + 2 5'-deoxyadenosine + 2 L-methionine + 2 reduced [2Fe-2S]-[ferredoxin] [RHEA:16585]
